Glycerol degradation via glycerol kinase pathway in Pseudomonas cavernicola

Class: Polyol metabolism. Proteins placed by automatic annotation (unreviewed entries).

Sub-pathway: sn-glycerol 3-phosphate from glycerol
Step 1 of 1: glycerol kinase (EC 2.7.1.30). Genes: glpK (D3879_13270, A0A418XNX2)
  glycerol + ATP = sn-glycerol 3-phosphate + ADP + H(+) [RHEA:21644]
